2792977.4 (emmamglass/bacterialvaginosis_interactions): Nitrogen metabolism
Organism: Gardnerella piotii
3 reactions and 6 genes.
The model file names no subsystems; reactions are grouped by the subsystem or pathway that their identifiers have in BiGG, VMH, KEGG or MetaCyc, so a group may be only a fragment of its pathway.
Gene identifiers with a prefix, such as gvg:HMPREF0421_20758, appear to be sequence matches in KEGG and can belong to other species.

reaction | equation | compartment | EC | gene rule | PMID
ATP:carbamate phosphotransferase | Carbamate + ATP ⇌ ADP + Carbamoylphosphate | cytosol | 2.7.2.2 | gvg:HMPREF0421_20758 or haxi:HAALTHF_04080n or gvg:HMPREF0421_20757 | -
reduced ferredoxin:dinitrogen oxidoreductase (ATP-hydrolysing) | N2 + 16 H2O + 16 ATP + 8 Reducedferredoxin ⇌ H2 + 16 ADP + 16 Phosphate + 2 NH3 + 6 H+ + 8 Oxidizedferredoxin | cytosol | 1.18.6.1 | cyp:PCC8801_1785 or mmob:F6R98_04795 | -
ammonium-hydroxide:NADP+ oxidoreductase | Nitrite + 3 NADH + 4 H+ → NH4OH + H2O + 3 NAD | cytosol | 1.7.1.4 | mah:MEALZ_2286 | -